KBase model GCF_000025625.1, a genome-scale metabolic model of Natrialba magadii ATCC 43099: subsystems with one or two reactions
The model file names no subsystems; reactions are grouped by the subsystem or pathway that their identifiers have in BiGG, VMH, KEGG or MetaCyc, so a group may be only a fragment of its pathway.

Biosynthesis of siderophore group nonribosomal peptides
- H2O + Isochorismate → Pyruvate + 2,3-Dihydroxy-2,3-dihydrobenzoate in the cytosol. Isochorismate pyruvate-hydrolase (EC 3.3.2.1), encoded by NMAG_RS15490.

Benzoate degradation
- NADP + (S)-3-Hydroxybutyryl-CoA ⇌ NADPH + H+ + Acetoacetyl-CoA in the cytosol. (S)-3-Hydroxybutanoyl-CoA:NADP+ oxidoreductase (EC 1.1.1.157), encoded by NMAG_RS19360 and NMAG_RS13970 and NMAG_RS03875.
- H2O + 3-oxoadipate-enol-lactone → H+ + 3-Oxoadipate in the cytosol. 4-Carboxymethylbut-3-en-4-olide enol-lactonohydrolase (EC 3.1.1.24), encoded by NMAG_RS03350 and NMAG_RS09735.

Cysteine Metabolism
- H2O + ATP + GTP + Sulfate ⇌ Phosphate + PPi + GDP + H+ + APS in the cytosol. Sulfate adenyltransferase, encoded by NMAG_RS03170.
- H2S2O3 + O-Acetyl-L-serine + trdrd → Acetate + H+ + Sulfite + L-Cysteine + trdox in the cytosol. O3-acetyl-L-serine:thiosulfate 2-amino-2-carboxyethyltransferase (reducing, L-cysteine-forming) (EC 2.5.1.47, 2.5.1.49), encoded by NMAG_RS06065 and NMAG_RS14465.

glycerol-3-phosphate to cytochrome bo oxidase electron transfer
- Glycerol-3-phosphate + Ubiquinone-8 → Glycerone-phosphate + Ubiquinol-8 in the cytosol. sn-glycerol 3-phosphate:ubiquinone-8 oxidoreductase (EC 1.1.5.3, 1.1.99.5), encoded by glpA and glpB.
- Glycerol-3-phosphate + 2-Demethylmenaquinone 8 → Glycerone-phosphate + 2-Demethylmenaquinol 8 in the cytosol. anaerobic glycerol-3-phosphate dehydrogenase (EC 1.1.5.3, 1.1.99.5), encoded by glpA and glpB.

Alternate Carbon Metabolism
- H2O + LACT ⇌ D-Glucose + Galactose in the cytosol. Lactose galactohydrolase (EC 3.2.1.108, 3.2.1.23), encoded by NMAG_RS08870.
- Acetyl-CoA + Maltose → CoA + Acetyl-maltose in the cytosol. Acetyl-CoA:maltose O-acetyltransferase (EC 2.3.1.79), encoded by NMAG_RS06775.

(aminomethyl)phosphonate degradation
- H2O + PPi → 2 Phosphate + H+ in the cytosol. diphosphate phosphohydrolase (EC 3.6.1.1), encoded by NMAG_RS19610 or NMAG_RS01470.

Tyrosine metabolism
- H+ + 5-Carboxy-2-oxohept-3-enedioate → CO2 + 2-Hydroxyhepta-2,4-dienedioate in the cytosol. 5-Oxopent-3-ene-1,2,5-tricarboxylate carboxy-lyase (EC 4.1.1.68), encoded by NMAG_RS04770.
- 2-Hydroxyhepta-2,4-dienedioate → 2-Oxohept-3-enedioate in the cytosol. rxn02885 (EC 5.3.2.M1, 5.3.3.-), encoded by NMAG_RS04770.

Methionine Metabolism
- L-Serine + Homocysteine ⇌ H2O + Cystathionine in the cytosol. L-Serine hydro-lyase (adding homocysteine) (EC 4.2.1.22), encoded by NMAG_RS15425.

Transport, Vacuolar
- H2O [cytosol] → H2O [extracellular space]. H2Ot5, no gene assigned.

Purine and Pyrimidine Biosynthesis
- S-Dihydroorotate + Menaquinone 8 → Orotate + Menaquinol 8 in the cytosol. dihydroorotic acid (menaquinone-8) (EC 1.3.3.1), encoded by NMAG_RS16735.

Cyanoamino acid metabolism
- L-Glutamate + L-3-Cyanoalanine ⇌ H2O + gamma-Glutamyl-beta-cyanoalanine in the cytosol. (5-Glutamyl)-peptide:amino-acid 5-glutamyltransferase (EC 2.3.2.2), encoded by ggt and ggt.

catechol degradation to beta-ketoadipate
- Muconolactone ⇌ H+ + cis,cis-Muconate in the cytosol. 2,5-Dihydro-5-oxofuran-2-acetate lyase (decyclizing) (EC 5.5.1.1), encoded by NMAG_RS10985.

Peptidoglycan Metabolism
- ATP + NH3 + Undecaprenyl-diphospho-N-acetylmuramoyl-(N-acetylglucosamine)-L-alanyl-D-glutamyl-L-lysyl-D-alanyl-D-alanine → ADP + Phosphate + H+ + Undecaprenyl-diphospho-N-acetylmuramoyl-(N-acetylglucosamine)-L-alanyl-D-glutaminyl-L-lysyl-D-alanyl-D-alanine in the cytosol. Undecaprenyl-diphospho-N-acetylmuramoyl-(N-acetylglucosamine)- (EC 6.3.1.2), encoded by glnA and glnA.

Aminobenzoate degradation
- H2O + Benzamide → NH3 + Benzoate in the cytosol. Acylamide aminohydrolase (EC 3.5.1.4), encoded by NMAG_RS18685.

Lipoic acid metabolism
- ATP + Lipoate ⇌ PPi + Lipoyl-AMP in the cytosol. ATP:lipoate adenylyltransferase (EC 2.7.7.63), encoded by NMAG_RS10090 and NMAG_RS04620.

superoxide radicals degradation
- 2 H+ + 2 O2- → O2 + H2O2 in the cytosol. Superoxide:superoxide oxidoreductase (EC 1.15.1.1), encoded by sod.

superpathway of chorismate metabolism
- H2O + GTP → Formate + H+ + 7,8-Dihydroneopterin 3'-triphosphate in the cytosol. GTP 7,8-8,9-dihydrolase (EC 3.5.4.16), encoded by mptA.
- 1-4-Dihydroxy-2-naphthoate + Farnesylfarnesylgeraniol → CO2 + PPi + 2-Demethylmenaquinol 8 in the cytosol. 1,4-dihydroxy-2-naphthoate octaprenyltransferase (EC 2.5.1.74), no gene assigned.

choline-O-sulfate degradation
- H2O + Choline sulfate → Sulfate + H+ + Choline in the cytosol. Choline sulfate sulfohydrolase (EC 3.1.6.6), encoded by NMAG_RS06495 and NMAG_RS07335.

Lysine degradation
- 2-Oxo-6-aminocaproate → H2O + H+ + delta1-Piperideine-2-carboxylate in the cytosol. 6-Amino-2-oxohexanoate cyclation, no gene assigned.
- NADH + H+ + Crotonyl-CoA → NAD + Butyryl-CoA in the cytosol. Butanoyl-CoA:(acceptor) 2,3-oxidoreductase (EC 1.3.1.44, 1.3.8.1), encoded by (NMAG_RS18700 and NMAG_RS14995 and NMAG_RS19365 and NMAG_RS10155 and NMAG_RS13985 and NMAG_RS11065) or (NMAG_RS16715 and NMAG_RS16520 and NMAG_RS03870 and NMAG_RS15125 and NMAG_RS18870).

Galactose metabolism
- UDP-glucose ⇌ UDP-galactose in the cytosol. UDPglucose 4-epimerase (EC 5.1.3.2), encoded by NMAG_RS00785 and azf and NMAG_RS02010 and NMAG_RS11605 and NMAG_RS05590 and NMAG_RS14490 and NMAG_RS04880.

Citric Acid Cycle
- Fumarate + Menaquinol 8 ⇌ Succinate + Menaquinone 8 in the cytosol. fumarate reductase (EC 1.3.99.1), encoded by NMAG_RS15095 or NMAG_RS15085 or (NMAG_RS15090 and NMAG_RS15095).
- Fumarate + 2-Demethylmenaquinol 8 ⇌ Succinate + 2-Demethylmenaquinone 8 in the cytosol. fumarate reductase (EC 1.3.99.1), encoded by NMAG_RS15095 or NMAG_RS15085 or (NMAG_RS15090 and NMAG_RS15095).

Oxidoreduction of electron transfer metabolites
- NADH [cytosol] + 4.5 H+ [cytosol] + Ubiquinone-8 [cytosol] ⇌ NAD [cytosol] + 3.5 H+ [extracellular space] + Ubiquinol-8 [cytosol]. NADH dehydrogenase (ubiquinone-8 & 3.5 protons) (EC 1.6.5.3), encoded by NMAG_RS17950 or (nuoL and NMAG_RS15735 and NMAG_RS15690 and NMAG_RS15685 and nuoK and NMAG_RS15715 and NMAG_RS15725 and NMAG_RS15710 and NMAG_RS15720 and NMAG_RS16675 and NMAG_RS15730).

rubber biosynthesis
- Isopentenyldiphosphate + Farnesyldiphosphate → PPi + H+ + trans,trans,cis-Geranylgeranyl diphosphate in the cytosol. Farnesyl diphosphate:Isopentenyl diphosphate farnesyl cistransferase (EC 2.5.1.-), encoded by NMAG_RS05875.

Lipids
- NADH + H+ + (2E)-Hexadecenoyl-CoA → NAD + Palmitoyl-CoA in the cytosol. acyl-CoA dehydrogenase (hexadecanoyl-CoA), encoded by NMAG_RS18700 and NMAG_RS14995 and NMAG_RS19365 and NMAG_RS10155 and NMAG_RS13985 and NMAG_RS11065.

Glutathione metabolism
- H2O + GSH ⇌ L-Glutamate + Cys-Gly in the cytosol. glutathione gamma-glutamylaminopeptidase (EC 2.3.2.2, 3.4.19.13), encoded by ggt and ggt.
- H2O + Cys-Gly ⇌ Glycine + L-Cysteine in the cytosol. L-cysteinylglycine dipeptidase (EC 3.4.11.1, 3.4.11.2, 3.4.11.23), encoded by map or NMAG_RS19045 or NMAG_RS14195 or NMAG_RS14195.

heterolactic fermentation
- NAD + 6-Phospho-D-gluconate ⇌ NADH + CO2 + D-Ribulose5-phosphate in the cytosol. rxn11040 (EC 1.1.1.343, 1.1.1.44), encoded by gnd.

Biotin metabolism
- L-Alanine + H+ + Pimeloyl-CoA → CoA + CO2 + 8-Amino-7-oxononanoate in the cytosol. 6-Carboxyhexanoyl-CoA:L-alanine C-carboxyhexanoyltransferase (decarboxylating) (EC 2.3.1.47), encoded by NMAG_RS03445.
- S-Adenosyl-L-methionine + 8-Amino-7-oxononanoate ⇌ 7-8-Diaminononanoate + S-Adenosyl-4-methylthio-2-oxobutanoate in the cytosol. S-Adenosyl-L-methionine:8-amino-7-oxononanoate aminotransferase (EC 2.6.1.62), encoded by NMAG_RS03950 and NMAG_RS18085.

adenosylcobalamin biosynthesis II (aerobic)
- S-Adenosyl-L-methionine + UroporphyrinogenIII ⇌ S-Adenosyl-homocysteine + H+ + Precorrin 1 in the cytosol. S-adenosyl-L-methionine:uroporphyrinogen-III C-methyltransferase (EC 2.1.1.107), encoded by cobA.
- S-Adenosyl-L-methionine + Precorrin 1 ⇌ S-Adenosyl-homocysteine + Precorrin 2 in the cytosol. S-adenosyl-L-methionine:precorrin-1 C-methyltransferase (EC 2.1.1.107), encoded by cobA.

Butanoate metabolism
- ATP + CoA + Acetoacetate → PPi + AMP + H+ + Acetoacetyl-CoA in the cytosol. Acetoacetate:CoA ligase (AMP-forming) (EC 6.2.1.16), encoded by NMAG_RS13995 and NMAG_RS06580 and NMAG_RS16480 and NMAG_RS10135 and NMAG_RS10465 and NMAG_RS18875 and NMAG_RS14940.

superpathway of methylglyoxal degradation
- D-Lactate + Ubiquinone-8 → Pyruvate + Ubiquinol-8 in the cytosol. D-lactate dehydrogenase (EC 1.1.-.-, 1.1.2.4, 1.1.5.-), encoded by NMAG_RS16945.

aerobic respiration I (cytochrome c)
- NADH + H+ + Ubiquinone-8 → NAD + Ubiquinol-8 in the cytosol. dihydronicotinamide adenine dinucleotide-coenzyme Q reductase (EC 1.6.5.2, 1.6.5.3, 1.6.5.9), encoded by NMAG_RS15620 and NMAG_RS01415.
- Succinate + Ubiquinone-8 ⇌ Fumarate + Ubiquinol-8 in the cytosol. fumarate reductase complex (i.e. FRD, involved in anaerobic respiration, repressed in aerobic respiration) (EC 1.3.5.1, 1.3.99.1), encoded by NMAG_RS15095 or NMAG_RS15085 or (NMAG_RS15090 and NMAG_RS15095).

acetoin degradation
- NAD + CoA + ACTN ⇌ NADH + Acetyl-CoA + H+ + Acetaldehyde in the cytosol. acetyl-CoA:acetoin O-acetyltransferase (EC 2.3.1.190), encoded by pdhA and NMAG_RS19390 and NMAG_RS19395.

pyruvate fermentation to hexanol (engineered)
- NADH + H+ + (2E)-Hexenoyl-CoA → NAD + Hexanoyl-CoA in the cytosol. trans-2-hexenoyl-CoA  reductase (NAD+) (EC 1.3.1.44), encoded by NMAG_RS18700 and NMAG_RS14995 and NMAG_RS19365 and NMAG_RS10155 and NMAG_RS13985 and NMAG_RS11065.

long-chain fatty acid activation
- ATP + CoA + ocdca → PPi + AMP + H+ + strcoa in the cytosol. acyl-coenzyme A ligase (EC 6.2.1.3), encoded by NMAG_RS13995 and NMAG_RS06580 and NMAG_RS16480 and NMAG_RS10135 and NMAG_RS10465 and NMAG_RS18875 and NMAG_RS14940.
- ATP + CoA + Myristic acid → PPi + AMP + H+ + Myristoyl-CoA in the cytosol. acyl-coenzyme A ligase (EC 6.2.1.3), encoded by NMAG_RS13995 and NMAG_RS06580 and NMAG_RS16480 and NMAG_RS10135 and NMAG_RS10465 and NMAG_RS18875 and NMAG_RS14940.

Valine, leucine, and isoleucine metabolism
- NAD + 3-Hydroxyisobutyrate ⇌ NADH + H+ + 3-Oxo-2-methylpropanoate in the cytosol. 3-Hydroxy-2-methylpropanoate:NAD+ oxidoreductase (EC 1.1.1.31), encoded by NMAG_RS19360 and NMAG_RS03875 and NMAG_RS13970 and NMAG_RS04940 and NMAG_RS14990.
- NAD + 2-Isopropylmalate → NADH + CO2 + 4MOP in the cytosol. 3-isopropylmalate dehydrogenase, no gene assigned.

Central Metabolism
- CO2 + H+ + Succinyl-CoA + Reducedferredoxin ⇌ CoA + 2-Oxoglutarate + Oxidizedferredoxin in the cytosol. 2-oxoglutarate synthase (rev) (EC 1.2.7.3), encoded by (NMAG_RS02580 and NMAG_RS11425) or (NMAG_RS11420 and NMAG_RS02575).

Carbon fixation pathways in prokaryotes
- Fumarate + FADH2 → FAD + Succinate + H+ in the cytosol. Succinate:(acceptor) oxidoreductase (EC 1.3.99.1), encoded by NMAG_RS15085 or (NMAG_RS15090 and NMAG_RS15095).

Pentose and glucuronate interconversions
- NADP + L-Lyxitol ⇌ NADPH + H+ + L-Arabinose in the cytosol. L-Arabitol:NADP+ 1-oxidoreductase (EC 1.1.1.21), encoded by NMAG_RS02610.

Channel-type facilitator
- H+ [extracellular space] + K+ [cytosol] ⇌ H+ [cytosol] + K+ [extracellular space]. potassium transport out via proton antiport (EC 2.A.37.-.-), encoded by (NMAG_RS03280 and NMAG_RS08325) or (trkA and trkA and NMAG_RS05620 and NMAG_RS10840 and NMAG_RS17930 and trkA).

Styrene degradation
- H2O + Acrylamide → NH3 + Acrylate in the cytosol. AMID5 (EC 3.5.1.4), encoded by NMAG_RS18685.

trehalose biosynthesis I
- UDP-glucose + D-glucose-6-phosphate ⇌ UDP + Trehalose 6-phosphate in the cytosol. UDPglucose:D-glucose-6-phosphate 1-alpha-D-glucosyltransferase (EC 2.4.1.15), encoded by NMAG_RS14760.

Nucleotide Metabolism
- AMP + Triphosphate ⇌ ADP + PPi in the cytosol. adenylate kinase (Inorganic triphosphate), encoded by NMAG_RS01255.

superpathway of histidine, purine, and pyrimidine biosynthesis
- S-Dihydroorotate + Ubiquinone-8 → Orotate + Ubiquinol-8 in the cytosol. (S)-dihydroorotate:quinone oxidoreductase (EC 1.3.3.1, 1.3.5.2), encoded by NMAG_RS16735.

Transport, Outer Membrane Porin
- K+ [extracellular space] ⇌ K+ [cytosol]. Potassium uptake (EC 1.A.1.-.-), encoded by NMAG_RS00080.

Fructose and mannose metabolism
- D-mannose-6-phosphate ⇌ D-Mannose1-phosphate in the cytosol. D-Mannose 6-phosphate 1,6-phosphomutase (EC 5.4.2.8), encoded by glmM and NMAG_RS18505 and glmM.

Fatty acid activation
- ATP + CoA + octadecenoate → PPi + AMP + Octadecenoyl-CoA in the cytosol. fatty-acid--CoA ligase (octadecenoate), encoded by NMAG_RS13995 and NMAG_RS06580 and NMAG_RS16480 and NMAG_RS10135 and NMAG_RS10465 and NMAG_RS18875 and NMAG_RS14940.

D-Alanine metabolism
- L-Alanine → D-Alanine in the cytosol. alanine racemase (EC 5.1.1.1), no gene assigned.
- ATP + 2 D-Alanine → ADP + Phosphate + H+ + Ala-Ala in the cytosol. D-AlanineD-Alanine ligase (ADP-forming) (EC 6.3.2.4), no gene assigned.

Lipid A-core biosynthesis (E. coli K-12)
- 3 H+ + kdo2-lipid a + ADP-L-glycero-D-manno-heptose → ADP + heptosyl-kdo2-lipidA in the cytosol. heptosyltransferase I (LPS core synthesis) (EC 2.4.-.-), no gene assigned.
- ADP-L-glycero-D-manno-heptose + heptosyl-kdo2-lipidA → ADP + heptosyl-heptosyl-kdo2-lipidA in the cytosol. heptosyltransferase II (LPS core synthesis) (EC 2.-.-.-), no gene assigned.

Fatty acid synthesis
- 15 NADPH + Acetyl-CoA + 22 H+ + 8 Malonyl-CoA → 7 H2O + 15 NADP + 9 CoA + 8 CO2 + octadecenoate in the cytosol. b-ketoacyl synthetase (n-C18:1), no gene assigned.
- 8 H2O + 16 NADP + 7 CO2 + 7 ACP + Octadecanoyl-ACP → 16 NADPH + 15 H+ + Acetoacetyl-ACP + 7 Malonyl-acyl-carrierprotein- in the cytosol. Fatty acid biosynthesis (n-C18:0), no gene assigned.

pentose phosphate pathway (oxidative branch) I
- NADP + D-glucose-6-phosphate → NADPH + H+ + 6-phospho-D-glucono-1-5-lactone in the cytosol. D-glucose-6-phosphate:NADP+ 1-oxidoreductase (EC 1.1.1.363, 1.1.1.49), no gene assigned.

Teichoic acid biosynthesis
- Isopentenyldiphosphate + all-trans-Hexaprenyl diphosphate → PPi + H+ + all-trans-Heptaprenyl diphosphate in the cytosol. trans-hexaprenyltranstransferase (EC 2.5.1.-, 2.5.1.30), no gene assigned.

L-lysine biosynthesis I
- Pyruvate + L-Aspartate4-semialdehyde → 2 H2O + H+ + Dihydrodipicolinate in the cytosol. L-Aspartate-4-semialdehyde hydro-lyase (adding pyruvate and cyclizing) (EC 4.2.1.52), no gene assigned.

superpathway of purine nucleotides de novo biosynthesis II
- ATP + Formate + GAR → ADP + Phosphate + H+ + N-Formyl-GAR in the cytosol. glycinamide ribonucleotide transformylase (EC 2.1.2.-), no gene assigned.

Threonine and Lysine Metabolism
- NADPH + NH3 + 2 H+ + tetrahydrodipicolinate → NADP + meso-2,6-Diaminopimelate in the cytosol. diaminopimelate dehydrogenase, no gene assigned.

Fatty Acid Metabolism
- 2 NADPH + 3 H+ + Malonyl-CoA + Palmitate → H2O + 2 NADP + CoA + CO2 + ocdca in the cytosol. fatty acid synthase (n-C18:0), no gene assigned.

Toluene degradation
- H2O + NADP + p-Hydroxybenzaldehyde → NADPH + 2 H+ + 4-Hydroxybenzoate in the cytosol. 4-Hydroxybenzaldehyde:NADP+ oxidoreductase (EC 1.2.1.7), no gene assigned.

Carbon fixation in photosynthetic organisms
- Phosphate + D-fructose-6-phosphate → H2O + Acetylphosphate + D-Erythrose4-phosphate in the cytosol. D-fructose-6-phosphate D-erythrose-4-phosphate-lyase (adding phosphate; acetyl-phosphate-forming) (EC 4.1.2.22), no gene assigned.

superpathway of (Kdo)2-lipid A biosynthesis
- D-Ribulose5-phosphate → D-Arabinose5-phosphate in the cytosol. D-arabinose-5-phosphate aldose-ketose-isomerase (EC 5.3.1.13), no gene assigned.